Organism: Chelonobacter oris. Proteins placed by automatic annotation (unreviewed entries).

Member: galactokinase (EC 2.7.1.6). Genes: galK (OA57_04780, A0A0A3AMT6)
  alpha-D-galactose + ATP = alpha-D-galactose 1-phosphate + ADP + H(+) [RHEA:13553]
Member: UDP-glucose--hexose-1-phosphate uridylyltransferase (EC 2.7.7.12). Genes: OA57_04785 (A0A0A3BAY3)
  alpha-D-galactose 1-phosphate + UDP-alpha-D-glucose = alpha-D-glucose 1-phosphate + UDP-alpha-D-galactose [RHEA:13989]
Member: UDP-glucose 4-epimerase (EC 5.1.3.2). Genes: OA57_01490 (A0A0A3ANM2)
  UDP-alpha-D-glucose = UDP-alpha-D-galactose [RHEA:22168]

Pathway: galactose metabolism (carbohydrate metabolism) in Chelonobacter oris.
